Organism: Elstera cyanobacteriorum. Proteins placed by automatic annotation (unreviewed entries).

Sub-pathway: 1-deoxy-D-xylulose 5-phosphate from D-glyceraldehyde 3-phosphate and pyruvate
Step 1 of 1: 1-deoxy-D-xylulose-5-phosphate synthase (EC 2.2.1.7). Genes: dxs (CHR90_07925, A0A255XQV4)
  D-glyceraldehyde 3-phosphate + pyruvate + H(+) = 1-deoxy-D-xylulose 5-phosphate + CO2 [RHEA:12605]

Pathway: 1-deoxy-D-xylulose 5-phosphate biosynthesis (metabolic intermediate biosynthesis) in Elstera cyanobacteriorum.
